AGORA2 Allobaculum stercoricanis DSM 13633: Pyrimidine synthesis
Organism: Allobaculum stercoricanis DSM 13633
12 reactions and 15 genes.

1. Carbamoyl-Phosphate Synthase (Glutamine-Hydrolysing), EC 6.3.5.5
   2 ATP + L-glutamine + H2O + Bicarbonate → 2 ADP + Carbamoyl phosphate + L-glutamate + 2 H+ + phosphate  (cytosol)
   Genes: (carA [ALLST_RS0101355] or carA [ALLST_RS10605]) and (carB [ALLST_RS0108535] or carB [ALLST_RS0101360])

2. aspartate carbamoyltransferase, EC 2.1.3.2
   L-aspartate + Carbamoyl phosphate → N-Carbamoyl-L-aspartate + H+ + phosphate  (cytosol)
   Genes: ALLST_RS0108550

3. Dihydroorotase, EC 3.5.2.3
   (S)-dihydroorotate + H2O ⇌ N-Carbamoyl-L-aspartate + H+  (cytosol)
   Genes: ALLST_RS0108545

4. CTP Synthase (Glutamine), EC 6.3.4.2
   ATP + L-glutamine + H2O + UTP → ADP + CTP + L-glutamate + 2 H+ + phosphate  (cytosol)
   Genes: ALLST_RS0101345

5. dihydoorotic acid dehydrogenase (quinone8), EC 1.3.5.2
   (S)-dihydroorotate + Ubiquinone-8 → Orotate + Ubiquinol-8  (cytosol)
   Genes: ALLST_RS0108525 and ALLST_RS0108530

6. Orotidine-5-phosphate pyrophosphate phosphoribosyltransferase, EC 2.4.2.10
   Orotate + 5-Phospho-alpha-D-ribose 1-diphosphate → Orotidine 5-phosphate + Diphosphate  (cytosol)
   Genes: pyrE [ALLST_RS0108490]

7. Orotidine-5-Phosphate Decarboxylase, EC 4.1.1.23
   H+ + Orotidine 5-phosphate → CO2 + UMP  (cytosol)
   Genes: pyrF [ALLST_RS0108520]

8. dihydroorotic acid (menaquinone-8), EC 1.3.5.2
   (S)-dihydroorotate + Menaquinone 8 → Menaquinol 8 + Orotate  (cytosol)
   Genes: ALLST_RS0108525 and ALLST_RS0108530

9. Uridine Kinase (ATP:Uridine), EC 2.7.1.213, 2.7.1.48
   ATP + Uridine → ADP + H+ + UMP  (cytosol)
   Genes: ALLST_RS10490

10. uridine kinase (GTP:Uridine), EC 2.7.1.48
   GTP + Uridine → GDP + H+ + UMP  (cytosol)
   Genes: ALLST_RS10490

11. uridine kinase (ITP:Uridine), EC 2.7.1.48
   ITP(3-) + Uridine → H+ + IDP(3-) + UMP  (cytosol)
   Genes: ALLST_RS10490

12. yUMP synthetase, EC 4.2.1.70
   alpha-D-Ribose 5-phosphate + uracil ⇌ H2O + Pseudouridine 5-phosphate  (cytosol)
   Genes: (truA [ALLST_RS0107570] and truB [ALLST_RS0104185]) or (ALLST_RS10190 and unknown genes and ALLST_RS0105635 and ALLST_RS0104140 and unknown gene)